Organism: Aegilops tauschii
Source: MapMan bin assignment (PLAZA 5.0)

Polypeptide (5):
AET6Gv20703700 AET6Gv20868600 AET3Gv20389100 AET1Gv20764800 AET6Gv20868000

MapMan bin: Phytohormone action > signalling peptides > CRP (cysteine-rich-peptide) category > STIG1-peptide activity
Identifier: 11.10.2.2
Parent bin: Phytohormone action > signalling peptides > CRP (cysteine-rich-peptide) category
Child terms with annotated genes: Phytohormone action > signalling peptides > CRP (cysteine-rich-peptide) category > STIG1-peptide activity > STIG1/GRI-precursor polypeptide (5)
